Cytoskeleton organisation > microfilament network > actin polymerisation > SCAR/WAVE ARP2/3-activating complex > component NAP1
Durio zibethinus, MapMan bin assignment (PLAZA 5.0)

Identifier: 20.2.2.2.2
Parent bin: Cytoskeleton organisation > microfilament network > actin polymerisation > SCAR/WAVE ARP2/3-activating complex

Genes assigned to this bin (2):
- Duzib248G0067
- Duzib132G1210
